# Protein homeostasis > proteolysis > metallopeptidase activities > aminopeptidase activities > M24-class methionyl aminopeptidase (MAP2)

Organism: Tarenaya hassleriana
Source: MapMan bin assignment (PLAZA 5.0)

Genes assigned to this bin (2):
- THA.LOC104802530
- THA.LOC104804455

Identifier: 19.4.5.6.2
Parent bin: Protein homeostasis > proteolysis > metallopeptidase activities > aminopeptidase activities
